L-leucine biosynthesis in Zunongwangia mangrovi

Class: Amino-acid biosynthesis. Proteins placed by automatic annotation (unreviewed entries).

Sub-pathway: L-leucine from 3-methyl-2-oxobutanoate
Step 2 of 4: 3-isopropylmalate dehydratase (EC 4.2.1.33). Genes: leuD (SAMN04487907_103305, A0A1I1I5A9), leuC (SAMN04487907_103306, A0A1I1ID36)
  (2R,3S)-3-isopropylmalate = (2S)-2-isopropylmalate [RHEA:32287]
Step 3 of 4: 3-isopropylmalate dehydrogenase (EC 1.1.1.85). Genes: leuB (SAMN04487907_103304, A0A1I1I651)
  (2R,3S)-3-isopropylmalate + NAD(+) = 4-methyl-2-oxopentanoate + CO2 + NADH [RHEA:32271]
Step 4 of 4: branched-chain-amino-acid transaminase (EC 2.6.1.42). Genes: SAMN04487907_10360 (A0A1I1HIC4)
  L-valine + 2-oxoglutarate = 3-methyl-2-oxobutanoate + L-glutamate [RHEA:24813]
  L-isoleucine + 2-oxoglutarate = (S)-3-methyl-2-oxopentanoate + L-glutamate [RHEA:24801]
  L-leucine + 2-oxoglutarate = 4-methyl-2-oxopentanoate + L-glutamate [RHEA:18321]
